SRR22360817_bin.1 (ParkinsonLab/Chicken_microbiome): BIFIDOSHUNT2
Organism: Candidatus Caccopulliclostridium gallistercoris
21 reactions and 6 genes.
The model file names no subsystems; reactions are grouped by the subsystem or pathway that their identifiers have in BiGG, VMH, KEGG or MetaCyc, so a group may be only a fragment of its pathway.

- H+ + ADP + Phosphoenolpyruvate -> ATP + Pyruvate in the cytosol. ATP:pyruvate 2-O-phosphotransferase (EC 2.7.1.40), encoded by k141_52013_6896_5499.
- ATP + Acetate <-> ADP + Acetylphosphate in the cytosol. ATP:acetate phosphotransferase (EC 2.7.2.1), encoded by k141_28865_3504_4694.
- H+ + Phosphoenolpyruvate + GDP -> Pyruvate + GTP in the cytosol. GTP:pyruvate 2-O-phosphotransferase (EC 2.7.1.40), encoded by k141_52013_6896_5499.
- H+ + Phosphoenolpyruvate + CDP -> Pyruvate + CTP in the cytosol. CTP:pyruvate 2-O-phosphotransferase (EC 2.7.1.40), encoded by k141_52013_6896_5499.
- H+ + Phosphoenolpyruvate + UDP -> Pyruvate + UTP in the cytosol. UTP:pyruvate 2-O-phosphotransferase (EC 2.7.1.40), encoded by k141_52013_6896_5499.
- H+ + Phosphoenolpyruvate + IDP -> Pyruvate + ITP in the cytosol. ITP:pyruvate 2-O-phosphotransferase (EC 2.7.1.40), encoded by k141_52013_6896_5499.
- H+ + Phosphoenolpyruvate + dADP -> Pyruvate + dATP in the cytosol. dATP:pyruvate 2-O-phosphotransferase (EC 2.7.1.40), encoded by k141_52013_6896_5499.
- 2-Phospho-D-glycerate <-> 3-Phosphoglycerate in the cytosol. 2-Phospho-D-glycerate 2,3-phosphomutase (EC 5.4.2.12), encoded by k141_75937_3387_1912.
- ATP + 3-Phosphoglycerate <-> ADP + 1,3-Bisphospho-D-glycerate in the cytosol. ATP:3-phospho-D-glycerate 1-phosphotransferase (EC 2.7.2.3), encoded by k141_43998_6718_7890.
- Phosphate + NAD + Glyceraldehyde3-phosphate <-> H+ + NADH + 1,3-Bisphospho-D-glycerate in the cytosol. D-Glyceraldehyde-3-phosphate:NAD+ oxidoreductase(phosphorylating) (EC 1.2.1.12), encoded by k141_74819_7781_8773.
- H+ + Phosphoenolpyruvate + dGDP -> Pyruvate + dGTP in the cytosol. dGTP:pyruvate 2-O-phosphotransferase (EC 2.7.1.40), encoded by k141_52013_6896_5499.
- H+ + Phosphoenolpyruvate + NDP -> Pyruvate + NTP in the cytosol. NTP:pyruvate O2-phosphotransferase (EC 2.7.1.40), encoded by k141_52013_6896_5499.
- D-fructose-6-phosphate + Glyceraldehyde3-phosphate <-> D-Xylulose5-phosphate + D-Erythrose4-phosphate in the cytosol. D-Fructose 6-phosphate:D-glyceraldehyde-3-phosphate glycolaldehyde transferase (EC 2.2.1.1), encoded by k141_150353_2571_637.
- Glyceraldehyde3-phosphate + Sedoheptulose7-phosphate <-> D-Xylulose5-phosphate + ribose-5-phosphate in the cytosol. Sedoheptulose-7-phosphate:D-glyceraldehyde-3-phosphate glycolaldehyde transferase (EC 2.2.1.1), encoded by k141_150353_2571_637.
- ribose-5-phosphate + Aminofructose 6-phosphate <-> Sedoheptulose7-phosphate + Iminoerythrose 4-phosphate in the cytosol. sedoheptulose-7-phosphate:D-glyceraldehyde-3-phosphate glycolaldehydetransferase (EC 2.2.1.1), encoded by k141_150353_2571_637.
- Sedoheptulose7-phosphate + TPP <-> ribose-5-phosphate + 2-(1,2-Dihydroxyethyl)-TPP in the cytosol. D-Sedoheptulose-7-phosphate:thiamin diphosphate glycolaldehydetransferase (EC 2.2.1.1), encoded by k141_150353_2571_637.
- D-Xylulose5-phosphate + TPP <-> Glyceraldehyde3-phosphate + 2-(1,2-Dihydroxyethyl)-TPP in the cytosol. D-xylulose-5-phosphate:thiamin diphosphate glycolaldehydetransferase (EC 2.2.1.1), encoded by k141_150353_2571_637.
- Glyceraldehyde3-phosphate + Sedoheptulose7-phosphate <-> D-Xylulose5-phosphate + alpha-D-Ribose 5-phosphate in the cytosol. Sedoheptulose-7-phosphate:D-glyceraldehyde-3-phosphate glycolaldehyde transferase (EC 2.2.1.1), encoded by k141_150353_2571_637.
- Glyceraldehyde3-phosphate + 6-O-phosphonato-beta-D-fructofuranose <-> D-Xylulose5-phosphate + D-Erythrose4-phosphate in the cytosol. beta-D-Fructose 6-phosphate:D-glyceraldehyde-3-phosphate glycolaldehyde transferase (EC 2.2.1.1), encoded by k141_150353_2571_637.
- Aminofructose 6-phosphate + alpha-D-Ribose 5-phosphate <-> Sedoheptulose7-phosphate + Iminoerythrose 4-phosphate in the cytosol. sedoheptulose-7-phosphate:D-glyceraldehyde-3-phosphate glycolaldehydetransferase (EC 2.2.1.1), encoded by k141_150353_2571_637.
- Sedoheptulose7-phosphate + TPP <-> 2-(1,2-Dihydroxyethyl)-TPP + alpha-D-Ribose 5-phosphate in the cytosol. D-Sedoheptulose-7-phosphate:thiamin diphosphate glycolaldehydetransferase (EC 2.2.1.1), encoded by k141_150353_2571_637.